Protoporphyrin-IX biosynthesis in Trichechus manatus latirostris

Class: Porphyrin-containing compound metabolism. Proteins placed by automatic annotation (unreviewed entries).

Sub-pathway: 5-aminolevulinate from glycine
Step 1 of 1: 5-aminolevulinate synthase (EC 2.3.1.37). Genes: ALAS2 (A0A2Y9E8E8), ALAS1 (A0A2Y9QHS7)
  succinyl-CoA + glycine + H(+) = 5-aminolevulinate + CO2 + CoA [RHEA:12921]

Sub-pathway: coproporphyrinogen-III from 5-aminolevulinate
Step 1 of 4: porphobilinogen synthase (EC 4.2.1.24). Genes: ALAD (A0A2Y9DCQ5)
  2 5-aminolevulinate = porphobilinogen + 2 H2O + H(+) [RHEA:24064]
Step 2 of 4: hydroxymethylbilane synthase (EC 2.5.1.61). Genes: HMBS (A0A2Y9E2I4)
  4 porphobilinogen + H2O = hydroxymethylbilane + 4 NH4(+) [RHEA:13185]
Step 3 of 4: uroporphyrinogen-III synthase (EC 4.2.1.75). Genes: UROS (A0A2Y9DHS1)
  hydroxymethylbilane = uroporphyrinogen III + H2O [RHEA:18965]
Step 4 of 4: uroporphyrinogen decarboxylase (EC 4.1.1.37). Genes: UROD (A0A2Y9DD42)
  uroporphyrinogen III + 4 H(+) = coproporphyrinogen III + 4 CO2 [RHEA:19865]
  uroporphyrinogen I + 4 H(+) = coproporphyrinogen I + 4 CO2 [RHEA:31239]

Sub-pathway: protoporphyrinogen-IX from coproporphyrinogen-III (O2 route)
Step 1 of 1: coproporphyrinogen oxidase (EC 1.3.3.3). Genes: CPOX (A0A2Y9EAT2)
  coproporphyrinogen III + O2 + 2 H(+) = protoporphyrinogen IX + 2 CO2 + 2 H2O [RHEA:18257]

Sub-pathway: protoporphyrin-IX from protoporphyrinogen-IX
Step 1 of 1: protoporphyrinogen oxidase (EC 1.3.3.4). Genes: PPOX (A0A2Y9EAS9)
  protoporphyrinogen IX + 3 O2 = protoporphyrin IX + 3 H2O2 [RHEA:25576]
